# LOC106307114 targets (part 2 of 2)

Organism: Brassica oleracea
Source: PlantRegMap

Genes with the motif in their promoter, continued:
LOC106295782, LOC106333781, LOC106313120, LOC106309876, LOC106316843, LOC106318896, LOC106301906, LOC106311658, LOC106325794, LOC106313187, LOC106312287, LOC106310002, LOC106336738, LOC106310840, LOC106303966, LOC106325584, LOC106331911, LOC106326581, LOC106295371, LOC106337840, LOC106333324, LOC106307211, LOC106320202, LOC106342206, LOC106315794,
LOC106329545, LOC106334656, LOC106341032, LOC106332223, LOC106333538, LOC106338478, LOC106294039, LOC106301746, LOC106332327, LOC106324779, LOC106318941, LOC106320949, LOC106305251, LOC106312658, LOC106292986, LOC106342382, LOC106295715, LOC106318712, LOC106334833, LOC106319866, LOC106344137, LOC106328991, LOC106316908, LOC106313088, LOC106332045,
LOC106324724, LOC106310396, LOC106314184, LOC106340869, LOC106296868, LOC106336873, LOC106338542, LOC106303547, LOC106297988, LOC106332329, LOC106336270, LOC106302715, LOC106313300, LOC106304539, LOC106318235, LOC106323603, LOC106316875, LOC106304356, LOC106335309, LOC106315687, LOC106316482, LOC106322615, LOC106340984, LOC106331450, LOC106341037,
LOC106313648, LOC106306873, LOC106326277, LOC106312775, LOC106299514, LOC106317681, LOC106319043, LOC106331360, LOC106303724, LOC106295123, LOC106293263, LOC106301222, LOC106296880, LOC106294621, LOC106332281, LOC106326096, LOC106307367, LOC106317121, LOC106334689, LOC106311753, LOC106317997, LOC106344139, LOC106309246, LOC106338589, LOC106342952,
LOC106318290, LOC106340635, LOC106326349, LOC106294569, LOC106334628, LOC106300395, LOC106324962, LOC106343328, LOC106336949, LOC106335993, LOC106338176, LOC106340354, LOC106306508, LOC106317467, LOC106338059, LOC106332669, LOC106310563, LOC106331929, LOC106309195, LOC106295482, LOC106300340, LOC106337598, LOC106317543, LOC106314089, LOC106310871,
LOC106324069, LOC106316180, LOC106320665, TRNAE-CUC, LOC106308961, LOC106335405, LOC106297457, LOC106307848, LOC106333925, LOC106335619, LOC106310632, LOC106304484, LOC106331681, LOC106334167, LOC106310386, LOC106336197, LOC106301522, LOC106339699, LOC106335733, LOC106340658, LOC106335762, LOC106328535, LOC106332589, LOC106296052, LOC106340173,
LOC106309591, LOC106320148, LOC106325163, LOC106302245, LOC106321520, LOC106308176, LOC106319466, LOC106296909, LOC106341496, LOC106341851, LOC106335607, LOC106307694, LOC106327010, LOC106343658, LOC106332706, LOC106318961, LOC106341005, LOC106327560, LOC106323231, LOC106326220, LOC106328127, LOC106315846, LOC106333698, LOC106319005, LOC106331710,
LOC106321307, LOC106293861, LOC106342629, LOC106309326, LOC106336621, LOC106341196, LOC106294308, LOC106328591, LOC106342332, LOC106316226, LOC106310676, LOC106298148, LOC106308117, LOC106299911, LOC106333091, LOC106305355, LOC106296652, LOC106317313, LOC106327743, LOC106325122, LOC106340831, LOC106298355, LOC106318889, LOC106330042, LOC106344141,
LOC106293524, LOC106330069, LOC106341716, LOC106294382, LOC106294016, LOC106293633, LOC106299051, LOC106298702, LOC106315772, LOC106328650, LOC106323050, LOC106310540, LOC106303770, LOC106331048, LOC106293827, LOC106296102, LOC106340543, LOC106342091, LOC106336883, LOC106326383, LOC106322688, LOC106296654, LOC106312624, LOC106342473, LOC106343157,
LOC106315765, LOC106344829, LOC106335940, LOC106293789, LOC106336029, LOC106338353, LOC106304860, LOC106314486, LOC106295398, LOC106338119, LOC106304265, LOC106337455, LOC106336053, LOC106325833, LOC106304874, LOC106327119, LOC106345091, LOC106303154, LOC106317290, LOC106329925, LOC106293564, LOC106296588, LOC106335825, LOC106307442, LOC106315627,
LOC106304686, LOC106331664, TRNAE-UUC, LOC106295402, LOC106327414, LOC106326953, LOC106307116, LOC106319111, LOC106326696, LOC106324179, LOC106306189, LOC106323703, LOC106343649, LOC106343863, LOC106319495, LOC106323464, LOC106334679, LOC106334397, LOC106301192, LOC106309762, LOC106336450, LOC106342589, LOC106324516, LOC106315437, LOC106317707,
LOC106340229, LOC106305697, LOC106292333, LOC106300393, LOC106306570, LOC106341537, LOC106301761, LOC106339635, LOC106307345, LOC106342013, LOC106300674, LOC106333964, LOC106315913, LOC106317186, LOC106339062, LOC106312433, LOC106298198, LOC106337083, LOC106307309, LOC106304262, LOC106330742, LOC106326657, LOC106298779, LOC106299314, LOC106312428,
LOC106323436, LOC106319196, LOC106329552, LOC106310079, LOC106314847, LOC106328957, LOC106338354, LOC106341493, LOC106336169, LOC106344101, LOC106333612, LOC106323049, LOC106343455, LOC106301143, LOC106329569, LOC106324641, LOC106312956, LOC106329743, LOC106318128, LOC106322649, LOC106313703, LOC106310072, LOC106311133, LOC106335018, LOC106318942,
LOC106323911, LOC106324642, LOC106333941, LOC106332386, LOC106312232, LOC106315764, LOC106328847, LOC106306513, LOC106316745, TRNAQ-UUG, LOC106332460, LOC106299907, LOC106333427, LOC106333397, LOC106299020, LOC106306655, LOC106312671, LOC106327238, LOC106327235, LOC106305900, LOC106332203, LOC106337106, LOC106312860, LOC106340284, LOC106321144,
LOC106300166, LOC106342971, LOC106314985, LOC106305052, LOC106318772, LOC106315171, LOC106327539, LOC106327697, LOC106310453, LOC106340612, LOC106318552, LOC106295592, LOC106330025, LOC106336543, LOC106327353, LOC106293837, LOC106302700, LOC106297227, LOC106328438, LOC106300980, LOC106316033, LOC106293795, LOC106342899, LOC106301646, LOC106299298,
LOC106321101, LOC106297285, LOC106316494, LOC106298298, LOC106317347, LOC106319783, LOC106318246, LOC106312008, LOC106294074, LOC106341987, LOC106322532, LOC106334430, LOC106295184, LOC106344301, LOC106320779, LOC106328152, LOC106300439, LOC106304963, LOC106328858, LOC106336315, LOC106343292, LOC106332173, LOC106308224, LOC106311819, LOC106337061,
LOC106333430, LOC106302358, LOC106299908, LOC106344651, LOC106308469, LOC106341357, LOC106310723, LOC106295157, LOC106337257, LOC106315792, LOC106319930, LOC106314663, LOC106317723, LOC106314246, LOC106313439, LOC106292976, LOC106328891, LOC106309073, LOC106327259, LOC106315137, LOC106307028, LOC106336150, LOC106333561, LOC106338945, LOC106316602,
LOC106315873, LOC106335066, LOC106344054, LOC106294480, LOC106301795, LOC106334226, LOC106313124, LOC106294606, LOC106312526, LOC106305872, LOC106305862, LOC106304248, LOC106342110, LOC106297137, LOC106325981, LOC106336404, LOC106339007, LOC106295849, LOC106296746, LOC106313835, LOC106330840, LOC106295116, LOC106325449, LOC106296666, LOC106315984,
LOC106340412, LOC106292278, TRNAR-UCG, LOC106331031, LOC106318130, LOC106331140, LOC106299059, LOC106324132, LOC106306664, LOC106302121, LOC106318744, LOC106337861, LOC106335904, LOC106324155, LOC106303700, LOC106320615, LOC106336838, LOC106318828, LOC106300933, LOC106324748, LOC106315804, LOC106305866, LOC106334378, LOC106337122, LOC106322919,
LOC106337896, LOC106335807, LOC106298856, LOC106315087, LOC106312800, LOC106339484, LOC106305482, LOC106308591, LOC106321267, LOC106324010, LOC106339337, LOC106295976, LOC106302989, LOC106307864, LOC106301152, LOC106316276, LOC106314210, LOC106293405, LOC106342735, LOC106340122, LOC106306994, LOC106324768, LOC106301736, LOC106303831, LOC106313939,
LOC106295794, LOC106292727, LOC106297613, LOC106294339, LOC106341671, LOC106309810, LOC106293705, LOC106341298, LOC106335927, LOC106330418, LOC106325677, LOC106315062, LOC106327415, LOC106305069, LOC106300965, LOC106329844, LOC106332598, LOC106312043, LOC106301111, LOC106296602, LOC106329523, LOC106297351, LOC106306747, LOC106310765, LOC106318135,
LOC106325754, LOC106328388, LOC106330780, LOC106335408, LOC106296628, LOC106331717, LOC106330933, LOC106304953, LOC106316356, LOC106333040, LOC106309521, LOC106341477, LOC106301601, LOC106298131, LOC106301635, LOC106325313, LOC106293696, LOC106334475, LOC106299412, LOC106341088, LOC106295606, LOC106337567, LOC106332062, LOC106307489, LOC106318519,
LOC106298526, TRNAP-AGG, LOC106293811, LOC106303133, LOC106334878, TRNAP-UGG, LOC106319862, LOC106317545, LOC106307287, LOC106317928, LOC106316850, LOC106332483, LOC106306820, LOC106344147, LOC106332401, LOC106343598, LOC106322456, LOC106329347, LOC106328337, LOC106338927, LOC106308796, LOC106300237, LOC106316351, LOC106332427, LOC106334547,
LOC106295841, LOC106337259, LOC106335229, LOC106304534, TRNAC-GCA, LOC106341273, LOC106330125, LOC106320652, LOC106300011, LOC106295970, LOC106324718, LOC106301070, LOC106329255, LOC106342992, LOC106311073, LOC106331425, LOC106316541, LOC106294001, LOC106308276, LOC106312054, LOC106317396, LOC106309555, LOC106319578, LOC106307484, LOC106329556,
LOC106333603, LOC106305688, LOC106313684, LOC106304479, LOC106320824, LOC106302533, LOC106294490, LOC106310966, LOC106326056, LOC106300941, LOC106338043, LOC106308312, LOC106341198, LOC106311785, LOC106314508, LOC106314977, LOC106324339, LOC106293497, LOC106343264, LOC106329087, LOC106339722, LOC106299472, LOC106337661, LOC106325213, LOC106316203,
LOC106306183, LOC106304702, LOC106297060, LOC106296862, LOC106322679, LOC106298368, LOC106334405, LOC106303239, LOC106338064, LOC106294357, LOC106293468, LOC106336091, LOC106323953, LOC106334331, LOC106293929, LOC106324571, LOC106315351, LOC106326885, LOC106317577, LOC106321382, LOC106305220, LOC106328146, LOC106339313, LOC106342619, LOC106319274,
LOC106322097, LOC106316851, LOC106338842, LOC106294863, LOC106297094, LOC106294724, LOC106297018, LOC106339571, LOC106316518, LOC106294298, LOC106311841, LOC106300612, LOC106299373, LOC106324704, LOC106336142, LOC106292406, LOC106326667, LOC106314027, LOC106303796, LOC106339972, LOC106343823, LOC106305671, LOC106337676, LOC106327638, LOC106318801,
LOC106319286, LOC106332569, LOC106309548, LOC106293702, LOC106337990, LOC106326423, LOC106332021, LOC106319295, LOC106305310, LOC106311667, LOC106336032, LOC106326268, LOC106309395, LOC106341750, LOC106300492, LOC106332643, LOC106313813, LOC106301302, LOC106305853, LOC106323384, LOC106311155, TRNAD-GUC, LOC106301273, LOC106331237, LOC106295064,
LOC106341308, LOC106295563, LOC106342345, LOC106320760, LOC106338952, LOC106312441, LOC106307646, LOC106316912, LOC106305331, LOC106303040, LOC106299636, LOC106312084, LOC106315961, LOC106304440, LOC106299375, LOC106338931, LOC106314487, LOC106297510, LOC106314127, LOC106299715, LOC106324854, LOC106310713, LOC106338978, LOC106334217, LOC106296347,
LOC106309319, LOC106299769, LOC106336740, LOC106305929, LOC106309510, LOC106325288, LOC106327579, LOC106323849, LOC106294005, LOC106329866, LOC106325501, LOC106335002, LOC106328697, LOC106342512, LOC106293893, LOC106296617, LOC106306223, LOC106336898, LOC106322759, LOC106293647, LOC106307243, LOC106322972, LOC106301098, LOC106304465, LOC106317573,
LOC106308714, LOC106329984, LOC106295308, LOC106324498, LOC106321362, LOC106309518, LOC106312933, LOC106340541, LOC106305894, LOC106296120, LOC106323005, LOC106320712, LOC106314960, LOC106335835, LOC106342915, LOC106320611, LOC106299318, LOC106300743, LOC106327557, LOC106314732, LOC106311020, LOC106303074, LOC106332846, LOC106331513, LOC106294523,
LOC106307661, LOC106335291, TRNAK-CUU, LOC106307296, LOC106316999, LOC106322668, LOC106325144, LOC106333447, LOC106328495, LOC106296765, LOC106292185, LOC106311356, LOC106318284, LOC106315444, LOC106343746, LOC106331100, LOC106302972, LOC106332913, LOC106323902, LOC106338375, LOC106324247, LOC106322757, LOC106318378, LOC106319040, LOC106312937,
LOC106343557, LOC106326317, LOC106316004, LOC106313777, LOC106319069, LOC106331001, LOC106340535, TRNAF-GAA, LOC106341473, LOC106342288, LOC106327125, LOC106323807, LOC106304520, LOC106311465, LOC106320311, LOC106318616, LOC106325410, LOC106334168, LOC106328638, LOC106341818, LOC106295808, LOC106342068, LOC106306962, LOC106328486, LOC106300039,
LOC106307093, LOC106343985, LOC106304504, LOC106297171, LOC106326432, LOC106310223, LOC106332819, LOC106331227, LOC106317127, LOC106330204, LOC106342850, LOC106338193, LOC106336620, LOC106299400, LOC106319376, LOC106314477, LOC106298171, LOC106303103, LOC106299525, LOC106304857, LOC106309878, LOC106309492, LOC106317161, LOC106333756, LOC106324786,
LOC106310663, LOC106335346, LOC106329198, LOC106307265, LOC106320400, LOC106344831, LOC106310313, LOC106328166, LOC106337517, LOC106301366, LOC106313368, LOC106309686, LOC106294769, LOC106325664, LOC106300866, LOC106310730, LOC106295115, LOC106310937, LOC106299532, LOC106306180, LOC106314124, LOC106341593, LOC106342499, LOC106313033, LOC106298118,
LOC106301952, LOC106339878, LOC106301642, LOC106304902, LOC106329375, LOC106295326, LOC106314417, LOC106316101, LOC106311757, LOC106320723, LOC106344475, LOC106328604, LOC106297088, LOC106293064, LOC106343475, LOC106310065, LOC106323188, LOC106312575, LOC106337623, LOC106329012, LOC106328248, LOC106326162, LOC106306133, LOC106319735, LOC106336867,
LOC106301438, LOC106303004, LOC106296225, LOC106317939, LOC106325663, LOC106331472, LOC106341662, LOC106328413, LOC106336523, LOC106331662, LOC106340377, LOC106326921, LOC106333968, LOC106333831, LOC106306359, LOC106330083, LOC106298478, LOC106334654, LOC106327679, LOC106296638, LOC106339946, LOC106326336, LOC106310318, LOC106332922, LOC106329054,
LOC106315439, TRNAA-CGC, LOC106313221, LOC106317597, LOC106292663, LOC106305875, LOC106307381, LOC106301429, LOC106326163, LOC106292953, LOC106317650, LOC106318112, LOC106337256, LOC106306365, LOC106329072, LOC106322891, LOC106330752, LOC106337175, LOC106322517, LOC106333585, LOC106318056, LOC106332744, LOC106318593, LOC106295839, LOC106316770,
LOC106344855, LOC106302239, LOC106330392, LOC106324899, LOC106329091, LOC106317093, LOC106298849, LOC106330560, LOC106310945, LOC106337132, LOC106319401, LOC106333042, LOC106298225, LOC106319687, LOC106304711, LOC106298875, LOC106316152, LOC106316080, LOC106319103, LOC106330530, LOC106343162, LOC106304625, LOC106319858, LOC106296384, LOC106316711,
LOC106305536, LOC106298305, LOC106307142, LOC106299902, LOC106326544, LOC106327262, LOC106323697, LOC106299208, LOC106295128, LOC106344129, LOC106318157, LOC106296792, LOC106318454, LOC106336979, LOC106301826, LOC106337288, LOC106322804, LOC106342632, LOC106300099, LOC106319703, LOC106336959, LOC106306075, LOC106295594, LOC106301554, LOC106327584,
LOC106293801, LOC106339207, LOC106292165, LOC106319435, LOC106336713, LOC106319313, LOC106332730, TRNAY-GUA, LOC106306887, LOC106294010, LOC106315345, LOC106316388, LOC106319124, LOC106294503, LOC106306079, LOC106317137, LOC106337366, LOC106292493, LOC106338702, LOC106295544, LOC106327060, LOC106313126, LOC106308963, LOC106340320, TRNAR-CCG,
LOC106307737, LOC106307398, LOC106317741, LOC106293937, LOC106321183, LOC106296360, LOC106316570, LOC106311093, LOC106318674, LOC106344806, LOC106303846, LOC106314266, LOC106293891, LOC106330429, LOC106322531, LOC106297394, LOC106338795, LOC106333793, LOC106315212, LOC106334731, LOC106343418, LOC106330874, LOC106307356, LOC106337437, LOC106330838,
LOC106323868, LOC106313557, LOC106310503, LOC106333354, LOC106304327, LOC106294611, LOC106339787, LOC106293988, LOC106308160, LOC106330521, LOC106302040, LOC106317629, orf115c, LOC106333708, LOC106326859, LOC106299606, LOC106335113, LOC106295681, LOC106319877, LOC106312643, LOC106343076, LOC106310684, LOC106292448, LOC106310762, LOC106318834,
LOC106305210, LOC106310407, LOC106303543, LOC106319334, LOC106313356, LOC106319159, LOC106334758, LOC106341825, LOC106315311, LOC106310183, LOC106340304, LOC106309314, LOC106299716, LOC106325416
